mRNA surveillance pathway - Selaginella moellendorffii
KEGG pathway smo03015
Organism: Selaginella moellendorffii (Eukaryotes > Plants > other Vascular plants > Ferns)
The steps and any description are KEGG's general ones. This genome's genes are matched to them by orthology.
Class: Genetic Information Processing > Translation

Interactions and regulation (reference wiring, genes placed by orthology)
* ABH1-1/ABH1-2 binds SELMODRAFT_125790 [NCBP2]/SELMODRAFT_129288 [NCBP2].
* The complex of SELMODRAFT_234671 [CPSF3]/SELMODRAFT_234972 [CPSF3]/SELMODRAFT_236963 [CPSF3] + SELMODRAFT_429848 [CPSF2]/SELMODRAFT_441578 [CPSF2] + SELMODRAFT_184138 [CPSF1]/SELMODRAFT_82277 [CPSF1] binds the complex of FY-2/FY-1 + SELMODRAFT_106210 [WDR82] group (SELMODRAFT_106210 [WDR82], SELMODRAFT_106264 [WDR82], SELMODRAFT_106429 [WDR82], SELMODRAFT_186562 [WDR82], SELMODRAFT_83551 [WDR82]) + SELMODRAFT_117581 [PPP1C] group (SELMODRAFT_117581 [PPP1C], SELMODRAFT_144185 [PPP1C], SELMODRAFT_184770 [PPP1C], SELMODRAFT_186330 [PPP1C], SELMODRAFT_228509 [PPP1C], SELMODRAFT_230666 [PPP1C], SELMODRAFT_235294 [PPP1C]) + SELMODRAFT_179725 [SSU72]/SELMODRAFT_185661 [SSU72].
* SELMODRAFT_442688 [SYMPK] binds the complex of SELMODRAFT_141637 [CSTF1] + SELMODRAFT_270418 [CSTF3]/SELMODRAFT_270661 [CSTF3].
* SELMODRAFT_101375 [MSI] group (SELMODRAFT_101375 [MSI], SELMODRAFT_122630 [MSI], SELMODRAFT_144531 [MSI], SELMODRAFT_164019 [MSI], SELMODRAFT_172407 [MSI], SELMODRAFT_172861 [MSI], SELMODRAFT_27842 [MSI], SELMODRAFT_4658 [MSI], SELMODRAFT_4662 [MSI], SELMODRAFT_48637 [MSI], SELMODRAFT_68338 [MSI]) binds SELMODRAFT_101161 [PABPC] group (SELMODRAFT_101161 [PABPC], SELMODRAFT_10868 [PABPC], SELMODRAFT_122762 [PABPC], SELMODRAFT_168822 [PABPC], SELMODRAFT_21095 [PABPC], SELMODRAFT_269256 [PABPC], SELMODRAFT_269487 [PABPC], SELMODRAFT_74731 [PABPC]).
* SELMODRAFT_416122 [ETF1] group (SELMODRAFT_416122 [ETF1], SELMODRAFT_440399 [ETF1], SELMODRAFT_442186 [ETF1], SELMODRAFT_442941 [ETF1]) binds SELMODRAFT_154507 [UPF2]/SELMODRAFT_440923 [UPF2].
* SELMODRAFT_154507 [UPF2]/SELMODRAFT_440923 [UPF2] binds SELMODRAFT_115313 [ERF3]/SELMODRAFT_123370 [ERF3].
* SELMODRAFT_115313 [ERF3]/SELMODRAFT_123370 [ERF3] binds SELMODRAFT_101161 [PABPC] group.
* SELMODRAFT_114908 [SMG1]/SELMODRAFT_88215 [SMG1] binds SELMODRAFT_175936 [PPP2C] group (SELMODRAFT_175936 [PPP2C], SELMODRAFT_178363 [PPP2C], SELMODRAFT_228841 [PPP2C], SELMODRAFT_270568 [PPP2C], SELMODRAFT_166330 [PPP2R1], SELMODRAFT_232183 [PPP2R1], SELMODRAFT_268734 [PPP2R1], SELMODRAFT_447252 [PPP2R1], SELMODRAFT_130483 [PPP2R2], SELMODRAFT_131026 [PPP2R2], SELMODRAFT_152267 [PPP2R3], SELMODRAFT_184916 [PPP2R3], SELMODRAFT_85336 [PPP2R3], SELMODRAFT_90971 [PPP2R3], SELMODRAFT_149261 [PPP2R5], SELMODRAFT_167051 [PPP2R5], SELMODRAFT_171686 [PPP2R5], SELMODRAFT_232803 [PPP2R5], SELMODRAFT_267276 [PPP2R5], SELMODRAFT_63731 [PPP2R5], SELMODRAFT_99313 [PPP2R5]) and SELMODRAFT_410159 [SMG7]/SELMODRAFT_417225 [SMG7].
* SELMODRAFT_230720 [HBS1]/SELMODRAFT_95620 [HBS1] binds SELMODRAFT_103116 [PELO]/SELMODRAFT_81932 [PELO].

Genes
* ABH1-1 (SELMODRAFT_115849): hypothetical protein [K12882]
* ABH1-2 (SELMODRAFT_187457): hypothetical protein [K12882]
* SELMODRAFT_125790: hypothetical protein [K12883]
* SELMODRAFT_129288: hypothetical protein [K12883]
* SELMODRAFT_100512: hypothetical protein [K12876]
* SELMODRAFT_118264: hypothetical protein [K12876]
* SELMODRAFT_164382: hypothetical protein [K13025; EC 5.6.2.7]
* SELMODRAFT_442170: hypothetical protein [K13025; EC 5.6.2.7]
* SELMODRAFT_91413: hypothetical protein [K13025; EC 5.6.2.7]
* SELMODRAFT_158899: hypothetical protein [K14324]
* SELMODRAFT_180027: hypothetical protein [K14324]
* SELMODRAFT_410528: hypothetical protein [K13114]
* SELMODRAFT_420821: hypothetical protein [K13114]
* SELMODRAFT_442865: hypothetical protein [K12875]
* SELMODRAFT_444007: hypothetical protein [K12875]
* SELMODRAFT_403662: hypothetical protein [K14325]
* SELMODRAFT_424875: hypothetical protein [K14325]
* SELMODRAFT_446044: hypothetical protein [K14325]
* SELMODRAFT_74080: hypothetical protein [K12881]
* SELMODRAFT_87004: hypothetical protein [K12881]
* SELMODRAFT_160867: hypothetical protein [K18655; EC 5.6.2.7]
* SELMODRAFT_43856: hypothetical protein [K18655; EC 5.6.2.7]
* SELMODRAFT_43861: hypothetical protein [K18655; EC 5.6.2.7]
* SELMODRAFT_447130: hypothetical protein [K18655; EC 5.6.2.7]
* SELMODRAFT_402470: hypothetical protein [K18723]
* SELMODRAFT_146823: hypothetical protein [K12812; EC 5.6.2.7]
* SELMODRAFT_446187: hypothetical protein [K12812; EC 5.6.2.7]
* SELMODRAFT_100233: hypothetical protein [K13171]
* SELMODRAFT_118260: hypothetical protein [K13171]
* SELMODRAFT_100916: hypothetical protein [K13917; EC 2.7.7.50, 3.6.1.74]
* SELMODRAFT_158424: hypothetical protein [K00565; EC 2.1.1.56]
* SELMODRAFT_424575: hypothetical protein [K00565; EC 2.1.1.56]
* SELMODRAFT_84950: hypothetical protein [K00565; EC 2.1.1.56]
* SELMODRAFT_96176: hypothetical protein [K00565; EC 2.1.1.56]
* SELMODRAFT_405186: hypothetical protein [K13098]
* SELMODRAFT_102545: hypothetical protein [K14396]
* SELMODRAFT_117870: hypothetical protein [K14396]
* SELMODRAFT_159820: hypothetical protein [K14396]
* SELMODRAFT_74095: hypothetical protein [K14396]
* SELMODRAFT_169728: hypothetical protein [K14376; EC 2.7.7.19]
* SELMODRAFT_171521: hypothetical protein [K14376; EC 2.7.7.19]
* SELMODRAFT_180849: hypothetical protein [K14376; EC 2.7.7.19]
* SELMODRAFT_231918: hypothetical protein [K14376; EC 2.7.7.19]
* SELMODRAFT_120828: hypothetical protein [K14399; EC 2.7.1.78]
* SELMODRAFT_177107: hypothetical protein [K14399; EC 2.7.1.78]
* SELMODRAFT_184138: hypothetical protein [K14401]
* SELMODRAFT_82277: hypothetical protein [K14401]
* SELMODRAFT_429848: hypothetical protein [K14402]
* SELMODRAFT_441578: hypothetical protein [K14402]
* SELMODRAFT_234671: hypothetical protein [K14403; EC 3.1.27.-]
* SELMODRAFT_234972: hypothetical protein [K14403; EC 3.1.27.-]
* SELMODRAFT_236963: hypothetical protein [K14403; EC 3.1.27.-]
* FY-2 (SELMODRAFT_51909): hypothetical protein [K15542]
* FY-1 (SELMODRAFT_61964): hypothetical protein [K15542]
* SELMODRAFT_106210: hypothetical protein [K14962]
* SELMODRAFT_106264: hypothetical protein [K14962]
* SELMODRAFT_106429: hypothetical protein [K14962]
* SELMODRAFT_186562: hypothetical protein [K14962]
* SELMODRAFT_83551: hypothetical protein [K14962]
* SELMODRAFT_117581: hypothetical protein [K06269; EC 3.1.3.16]
* SELMODRAFT_144185: hypothetical protein [K06269; EC 3.1.3.16]
* SELMODRAFT_184770: hypothetical protein [K06269; EC 3.1.3.16]
* SELMODRAFT_186330: hypothetical protein [K06269; EC 3.1.3.16]
* SELMODRAFT_228509: hypothetical protein [K06269; EC 3.1.3.16]
* SELMODRAFT_230666: hypothetical protein [K06269; EC 3.1.3.16]
* SELMODRAFT_235294: hypothetical protein [K06269; EC 3.1.3.16]
* SELMODRAFT_179725: hypothetical protein [K15544; EC 3.1.3.16]
* SELMODRAFT_185661: hypothetical protein [K15544; EC 3.1.3.16]
* SELMODRAFT_141637: hypothetical protein [K14406]
* SELMODRAFT_270418: hypothetical protein [K14408]
* SELMODRAFT_270661: hypothetical protein [K14408]
* SELMODRAFT_442688: hypothetical protein [K06100]
* SELMODRAFT_101375: hypothetical protein [K14411]
* SELMODRAFT_122630: hypothetical protein [K14411]
* SELMODRAFT_144531: hypothetical protein [K14411]
* SELMODRAFT_164019: hypothetical protein [K14411]
* SELMODRAFT_172407: hypothetical protein [K14411]
* SELMODRAFT_172861: hypothetical protein [K14411]
* SELMODRAFT_27842: hypothetical protein [K14411]
* SELMODRAFT_4658: hypothetical protein [K14411]
* SELMODRAFT_4662: hypothetical protein [K14411]
* SELMODRAFT_48637: hypothetical protein [K14411]
* SELMODRAFT_68338: hypothetical protein [K14411]
* SELMODRAFT_101161: hypothetical protein [K13126]
* SELMODRAFT_10868: hypothetical protein [K13126]
* SELMODRAFT_122762: hypothetical protein [K13126]
* SELMODRAFT_168822: hypothetical protein [K13126]
* SELMODRAFT_21095: hypothetical protein [K13126]
* SELMODRAFT_269256: hypothetical protein [K13126]
* SELMODRAFT_269487: hypothetical protein [K13126]
* SELMODRAFT_74731: hypothetical protein [K13126]
* SELMODRAFT_416122: hypothetical protein [K03265]
* SELMODRAFT_440399: hypothetical protein [K03265]
* SELMODRAFT_442186: hypothetical protein [K03265]
* SELMODRAFT_442941: hypothetical protein [K03265]
* SELMODRAFT_115313: hypothetical protein [K03267]
* SELMODRAFT_123370: hypothetical protein [K03267]
* SELMODRAFT_154507: hypothetical protein [K14327]
* SELMODRAFT_440923: hypothetical protein [K14327]
* SELMODRAFT_114908: hypothetical protein [K08873; EC 2.7.11.1]
* SELMODRAFT_88215: hypothetical protein [K08873; EC 2.7.11.1]
* SELMODRAFT_410159: hypothetical protein [K14409]
* SELMODRAFT_417225: hypothetical protein [K14409]
* SELMODRAFT_175936: hypothetical protein [K04382; EC 3.1.3.16]
* SELMODRAFT_178363: hypothetical protein [K04382; EC 3.1.3.16]
* SELMODRAFT_228841: hypothetical protein [K04382; EC 3.1.3.16]
* SELMODRAFT_270568: hypothetical protein [K04382; EC 3.1.3.16]
* SELMODRAFT_166330: hypothetical protein [K03456]
* SELMODRAFT_232183: hypothetical protein [K03456]
* SELMODRAFT_268734: hypothetical protein [K03456]
* SELMODRAFT_447252: hypothetical protein [K03456]
* SELMODRAFT_130483: hypothetical protein [K04354]
* SELMODRAFT_131026: hypothetical protein [K04354]
* SELMODRAFT_152267: hypothetical protein [K11583]
* SELMODRAFT_184916: hypothetical protein [K11583]
* SELMODRAFT_85336: hypothetical protein [K11583]
* SELMODRAFT_90971: hypothetical protein [K11583]
* SELMODRAFT_149261: hypothetical protein [K11584]
* SELMODRAFT_167051: hypothetical protein [K11584]
* SELMODRAFT_171686: hypothetical protein [K11584]
* SELMODRAFT_232803: hypothetical protein [K11584]
* SELMODRAFT_267276: hypothetical protein [K11584]
* SELMODRAFT_63731: hypothetical protein [K11584]
* SELMODRAFT_99313: hypothetical protein [K11584]
* SELMODRAFT_230720: hypothetical protein [K14416]
* SELMODRAFT_95620: hypothetical protein [K14416]
* SELMODRAFT_103116: hypothetical protein [K06965]
* SELMODRAFT_81932: hypothetical protein [K06965]
